L-phenylalanine biosynthesis in Thomasclavelia cocleata

Class: Amino-acid biosynthesis. Proteins placed by automatic annotation (unreviewed entries).

Sub-pathway: phenylpyruvate from prephenate
Step 1 of 1: prephenate dehydratase (EC 4.2.1.51); chorismate mutase (EC 5.4.99.5). Genes: SAMN04489758_1115 (A0A1I0EF51)
  prephenate + H(+) = 3-phenylpyruvate + CO2 + H2O [RHEA:21648]
  chorismate = prephenate [RHEA:13897]
